Guanine degradation in Paracoccus sanguinis

Class: Purine metabolism. Proteins placed by automatic annotation (unreviewed entries).

Sub-pathway: xanthine from guanine
Step 1 of 1: guanine deaminase (EC 3.5.4.3). Genes: SAMN05444276_101372 (A0A1H2RJZ6)
  guanine + H2O + H(+) = xanthine + NH4(+) [RHEA:14665]
